EMBL GEMs Mycobacterium parafortuitum CCUG 20999: Aromatic Compounds Degradation, B Ketoadipate pathway
Organism: Mycobacterium parafortuitum CCUG 20999
11 reactions and 17 genes.
The model file names no subsystems; reactions are grouped by the subsystem or pathway that their identifiers have in BiGG, VMH, KEGG or MetaCyc, so a group may be only a fragment of its pathway.

- H+ + NADH + O2 + Benzoate → NAD+ + Cis-1,2-Dihydroxycyclohexa-3,5-diene-1-carboxylate in the cytosol. Benzoate 1,2-dioxygenase (EC 1.14.12.10), encoded by (WP_083142967.1 and WP_083143010.1) or (WP_083142967.1 and WP_083142968.1 and WP_083143010.1) or (WP_083142968.1 and WP_083143010.1 and WP_083143266.1).
- NAD+ + Cis-1,2-Dihydroxycyclohexa-3,5-diene-1-carboxylate → CO2 + NADH + Catechol in the cytosol. 1,2-dihydrodihydroxybenzoate dehydrogenase (EC 1.3.1.25), encoded by WP_083142460.1.
- O2 + Catechol → 2 H+ + Cis,cis-Muconate in the cytosol. Catechol 1,2-dioxygenase; (EC 1.13.11.1), encoded by WP_083142971.1.
- H+ + Cis,cis-Muconate ⇌ Mucolactone in the cytosol. Muconate cycloisomerase (EC 5.5.1.1), encoded by WP_083142970.1.
- Mucolactone ⇌ 5-Oxo-4,5-dihydrofuran-2-acetate in the cytosol. Mucolactone isomerase (EC 5.3.3.4), encoded by WP_083142972.1.
- H2O + 5-Oxo-4,5-dihydrofuran-2-acetate → H+ + 3-Oxoadipate in the cytosol. 3-oxoadipate enol-lactone hydrolase (EC 3.1.1.24), encoded by WP_083142963.1 or WP_083145969.1.
- Succinyl-CoA + 3-Oxoadipate → 3-Oxoadipyl-CoA + Succinate in the cytosol. 3-oxoadipate CoA-transferase (EC 2.8.3.6), encoded by WP_083143045.1 and WP_083143194.1.
- 3-Dehydroshikimate → H2O + 3,4-Dihydroxybenzoate in the cytosol. Dehydroshikimate dehydratase (EC 4.2.1.118), encoded by WP_083143044.1.
- O2 + 3,4-Dihydroxybenzoate → 2 H+ + Cis,cis-Butadiene-1,2,4-tricarboxylate in the cytosol. Protocatechuate 3 4 dioxygenase (EC 1.13.11.3), encoded by WP_083143048.1 and WP_083143195.1.
- H+ + Cis,cis-Butadiene-1,2,4-tricarboxylate → 4-Carboxymuconolactone in the cytosol. MUCCY kt (EC 5.5.1.2), encoded by WP_083143047.1.
- H+ + 4-Carboxymuconolactone → CO2 + 5-Oxo-4,5-dihydrofuran-2-acetate in the cytosol. 4CMLCL kt (EC 4.1.1.44), encoded by WP_083143046.1.

Genes: WP_083143045.1, WP_083143194.1, WP_083143046.1, WP_083142967.1, WP_083143010.1, WP_083142968.1, WP_083143266.1, WP_083142460.1, WP_083142971.1, WP_083143044.1, WP_083142970.1, WP_083143047.1, WP_083142972.1, WP_083142963.1, WP_083145969.1, WP_083143048.1, WP_083143195.1